A KEGG organism pathway
Organism: Guyparkeria halophila (Prokaryotes > Bacteria > other Gammaproteobacteria > Guyparkeria)
Derived from the reference map by orthology, which does not show that the pathway is active here.

Genes:
* GM160_03620: AMP-binding protein [K01897; EC 6.2.1.3]
* GM160_07910: AMP-binding protein [K01897; EC 6.2.1.3]
* GM160_02885: NADP-dependent isocitrate dehydrogenase [K00031; EC 1.1.1.42]
* GM160_05045: superoxide dismutase [K04564; EC 1.15.1.1]

This pathway is Peroxisome - Guyparkeria halophila.
KEGG pathway ghl04146
Class: Cellular Processes > Transport and catabolism

Peroxisomes are essential organelles that play a key role in redox signalling and lipid homeostasis. They contribute to many crucial metabolic processes such as fatty acid oxidation, biosynthesis of ether lipids and free radical detoxification. The biogenesis of peroxisomes starts with the early peroxins PEX3, PEX16 and PEX19 and proceeds via several steps. The import of membrane proteins into peroxisomes needs PEX19 for recognition, targeting and insertion via docking at PEX3. Matrix proteins in the cytosol are recognized by peroxisomal targeting signals (PTS) and transported to the docking complex at the peroxisomal membrane. Peroxisomes' deficiencies lead to severe and often fatal inherited peroxisomal disorders (PD). PDs are usually classified in two groups. The first group is disorders of peroxisome biogenesis which include Zellweger syndrome, and the second group is single peroxisomal enzyme deficiencies.
